GDP-alpha-D-mannose biosynthesis in Aspergillus vadensis CBS 113365

Class: Nucleotide-sugar biosynthesis. Proteins placed by automatic annotation (unreviewed entries).

Sub-pathway: alpha-D-mannose 1-phosphate from D-fructose 6-phosphate
Step 1 of 2: mannose-6-phosphate isomerase (EC 5.3.1.8). Genes: BO88DRAFT_408611 (A0A319C5U0), BO88DRAFT_357500 (A0A319C5W3)
  D-mannose 6-phosphate = D-fructose 6-phosphate [RHEA:12356]
Step 2 of 2: phosphomannomutase (EC 5.4.2.8). Genes: BO88DRAFT_360592 (A0A319BK90)
  alpha-D-mannose 1-phosphate = D-mannose 6-phosphate [RHEA:11140]

Sub-pathway: GDP-alpha-D-mannose from alpha-D-mannose 1-phosphate (GTP route)
Step 1 of 1: mannose-1-phosphate guanylyltransferase (EC 2.7.7.13). Genes: BO88DRAFT_421931 (A0A319BLM5)
  alpha-D-mannose 1-phosphate + GTP + H(+) = GDP-alpha-D-mannose + diphosphate [RHEA:15229]
